Photosynthesis > photophosphorylation > chlororespiration
Anthoceros agrestis, MapMan bin assignment (PLAZA 5.0)

Identifier: 1.1.8
Parent bin: Photosynthesis > photophosphorylation
Child terms with annotated genes: Photosynthesis > photophosphorylation > chlororespiration > NADH dehydrogenase-like (NDH) complex (19); Photosynthesis > photophosphorylation > chlororespiration > non-heme diiron quinol oxidase (PTOX) (2)

Photosynthesis > photophosphorylation > chlororespiration > NADH dehydrogenase-like (NDH) complex (19):
- AagrBONN_evm.TU.Sc2ySwM_117.3523
- AagrBONN_evm.TU.Sc2ySwM_344.2533
- AagrBONN_evm.TU.Sc2ySwM_344.2748
- AagrBONN_evm.TU.Sc2ySwM_340.388
- AagrBONN_evm.TU.Sc2ySwM_117.2749
- AagrBONN_evm.TU.Sc2ySwM_228.2018
- AagrBONN_evm.TU.Sc2ySwM_228.835
- AagrBONN_evm.TU.Sc2ySwM_117.1655
- AagrBONN_evm.TU.Sc2ySwM_368.1444
- AagrBONN_evm.TU.Sc2ySwM_117.2480
- AagrBONN_evm.TU.Sc2ySwM_362.135
- AagrBONN_evm.TU.Sc2ySwM_368.3296
- AagrBONN_evm.TU.Sc2ySwM_344.1177
- AagrBONN_evm.TU.Sc2ySwM_362.2072
- AagrBONN_evm.TU.Sc2ySwM_117.833
- AagrBONN_evm.TU.Sc2ySwM_344.1609
- AagrBONN_evm.TU.Sc2ySwM_344.3842
- AagrBONN_evm.TU.Sc2ySwM_117.36
- AagrBONN_evm.TU.Sc2ySwM_228.3832

Photosynthesis > photophosphorylation > chlororespiration > non-heme diiron quinol oxidase (PTOX) (2):
AagrBONN_evm.TU.Sc2ySwM_344.415, AagrBONN_evm.TU.Sc2ySwM_362.2521
